Organism: Spirodela polyrhiza
Source: MapMan bin assignment (PLAZA 5.0)

Cation-transporting (1):
Spipo5G0047700

MapMan bin: Solute transport > primary active transport > P-type ATPase superfamily > P5 family
Identifier: 24.1.2.5
Parent bin: Solute transport > primary active transport > P-type ATPase superfamily
Child terms with annotated genes: Solute transport > primary active transport > P-type ATPase superfamily > P5 family > P5-type cation-transporting ATPase (MIA) (1)
